A KEGG organism pathway
Organism: Neoarius graeffei (lesser salmon catfish) (Eukaryotes > Animals > Fishes > Siluriformes)
The steps and any description are KEGG's general ones. This genome's genes are matched to them by orthology.

Reaction sequence 1:
1) Lactosylceramide => Lc3Cer. UDP-N-acetyl-D-glucosamine + Lactosylceramide <=> UDP + Lc3Cer (R05971, EC 2.4.1.206). Catalysed by beta-1,3-N-acetylglucosaminyltransferase 5: b3gnt5b (132886611), b3gnt5a (132899549).
2) Lc3Cer => Lc4Cer. UDP-D-galactose + Lc3Cer <=> UDP + Lc4Cer (R06006, EC 2.4.1.86). Catalysed by beta-1,3-galactosyltransferase 1: b3galt1a (132884283), b3galt1b (132891315); beta-1,3-galactosyltransferase 2: b3galt8 (132872112), b3galt10.1 (132874896), 132874897, 132874898, 132891040, b3galt2 (132898967), 132899793.

Further reactions:
* Lc3Cer => Paragloboside. UDP-D-galactose + Lc3Cer <=> UDP + Paragloboside (R05977, EC 2.4.1.275, 2.4.1.-). Catalysed by beta-1,4-galactosyltransferase 1: b4galt1l (132868359), b4galt1 (132883320); beta-1,4-galactosyltransferase 2: b4galt2 (132887335); beta-1,4-galactosyltransferase 3: si:dkey-199f5.8 (132867527), b4galt3 (132896206); beta-1,4-galactosyltransferase 4: b4galt4 (132875914).
* Lc4Cer => 3'-isoLM1. CMP-N-acetylneuraminate + Lc4Cer <=> CMP + 3'-isoLM1 (R06153, EC 2.4.3.6). Catalysed by N-acetyllactosaminide alpha-2,3-sialyltransferase (sialyltransferase 6): st3gal3b (132871912), st3gal3a (132885242).
* Paragloboside => nLc5Cer. UDP-N-acetyl-D-glucosamine + Paragloboside <=> UDP + nLc5Cer (R05975, EC 2.4.1.149). Catalysed by N-acetyllactosaminide beta-1,3-N-acetylglucosaminyltransferase: b3gnt2a (132866345), si:dkey-160o24.3 (132889920), b3gnt2b (132894116), si:dkey-175m17.6 (132895029); beta-1,3-N-acetylglucosaminyltransferase 3: 132892666, 132892667, 132892668, 132893473.
* nLc5Cer => nLc6Cer. UDP-D-galactose + nLc5Cer <=> UDP + nLc6Cer (R06033, EC 2.4.1.-). Catalysed by beta-1,4-galactosyltransferase 1: b4galt1l, b4galt1; beta-1,4-galactosyltransferase 3: si:dkey-199f5.8, b4galt3; beta-1,4-galactosyltransferase 4: b4galt4.
* nLc6Cer => nLc7Cer. UDP-N-acetyl-D-glucosamine + nLc6Cer <=> UDP + nLc7Cer (R05974, EC 2.4.1.149). Catalysed by N-acetyllactosaminide beta-1,3-N-acetylglucosaminyltransferase: b3gnt2a, si:dkey-160o24.3, b3gnt2b, si:dkey-175m17.6; beta-1,3-N-acetylglucosaminyltransferase 3: 132892666, 132892667, 132892668, 132893473.
* VI2Fuc-nLc6 => (Gal)3 (Glc)1 (GlcNAc)2 (LFuc)2 (Cer)1. GDP-L-fucose + VI2Fuc-nLc6 <=> GDP + G00081 (R06076, EC 2.4.1.152). Catalysed by 4-galactosyl-N-acetylglucosaminide 3-alpha-L-fucosyltransferase: 132875854, fut9a (132893793), 132899927.
* (Gal)3 (Glc)1 (GlcNAc)2 (LFuc)2 (Cer)1 => Trifucosyl Lewis y. GDP-L-fucose + G00081 <=> GDP + Trifucosyl Lewis y (R06227, EC 2.4.1.152). Catalysed by 4-galactosyl-N-acetylglucosaminide 3-alpha-L-fucosyltransferase: 132875854, fut9a, 132899927.
* nLc6Cer => V3Fuc-nLc6Cer. GDP-L-fucose + nLc6Cer <=> GDP + V3Fuc-nLc6Cer (R06038, EC 2.4.1.152). Catalysed by 4-galactosyl-N-acetylglucosaminide 3-alpha-L-fucosyltransferase: 132875854, fut9a, 132899927.
* V3Fuc-nLc6Cer => V3Fuc,III3Fuc-nLc6Cer. GDP-L-fucose + V3Fuc-nLc6Cer <=> GDP + V3Fuc,III3Fuc-nLc6Cer (R06221, EC 2.4.1.152). Catalysed by 4-galactosyl-N-acetylglucosaminide 3-alpha-L-fucosyltransferase: 132875854, fut9a, 132899927.
* nLc6Cer => III3Fuc-nLc6Cer. GDP-L-fucose + nLc6Cer <=> GDP + III3Fuc-nLc6Cer (R06230, EC 2.4.1.152). Catalysed by 4-galactosyl-N-acetylglucosaminide 3-alpha-L-fucosyltransferase: 132875854, fut9a, 132899927.
* IV2Fuc-nLc4Cer => III3,IV2Fuc-nLc4Cer. GDP-L-fucose + IV2Fuc-nLc4Cer <=> GDP + III3,IV2Fuc-nLc4Cer (R06095, EC 2.4.1.152). Catalysed by 4-galactosyl-N-acetylglucosaminide 3-alpha-L-fucosyltransferase: 132875854, fut9a, 132899927.
* Paragloboside => III3Fuc-nLc4Cer. GDP-L-fucose + Paragloboside <=> GDP + III3Fuc-nLc4Cer (R06025, EC 2.4.1.152). Catalysed by 4-galactosyl-N-acetylglucosaminide 3-alpha-L-fucosyltransferase: 132875854, fut9a, 132899927.
* Sialyl-3-paragloboside => 3',8'-LD1. CMP-N-acetylneuraminate + Sialyl-3-paragloboside <=> CMP + 3',8'-LD1 (R06032, EC 2.4.3.8). Catalysed by alpha-N-acetylneuraminate alpha-2,8-sialyltransferase (sialyltransferase 8A): st8sia1 (132869652).
* Sialyl-3-paragloboside => IV3NeuAc,III3Fuc-nLc4Cer. GDP-L-fucose + Sialyl-3-paragloboside <=> GDP + IV3NeuAc,III3Fuc-nLc4Cer (R06075, EC 2.4.1.-). Catalysed by galactoside alpha-1,3-fucosyltransferase 7: fut7 (132895218).
* nLc8Cer => (Gal)4 (Glc)1 (GlcNAc)3 (LFuc)1 (Cer)1. GDP-L-fucose + nLc8Cer <=> GDP + G00084 (R06039, EC 2.4.1.152). Catalysed by 4-galactosyl-N-acetylglucosaminide 3-alpha-L-fucosyltransferase: 132875854, fut9a, 132899927.
* (Gal)4 (Glc)1 (GlcNAc)3 (LFuc)1 (Cer)1 => (Gal)4 (Glc)1 (GlcNAc)3 (LFuc)2 (Cer)1. GDP-L-fucose + G00084 <=> GDP + G00085 (R06222, EC 2.4.1.152). Catalysed by 4-galactosyl-N-acetylglucosaminide 3-alpha-L-fucosyltransferase: 132875854, fut9a, 132899927.
* (Gal)4 (Glc)1 (GlcNAc)3 (LFuc)2 (Cer)1 => (Gal)4 (Glc)1 (GlcNAc)3 (LFuc)3 (Cer)1. GDP-L-fucose + G00085 <=> GDP + G00086 (R06224, EC 2.4.1.152). Catalysed by 4-galactosyl-N-acetylglucosaminide 3-alpha-L-fucosyltransferase: 132875854, fut9a, 132899927.

This pathway is Glycosphingolipid biosynthesis - lacto and neolacto series - Neoarius graeffei (lesser salmon catfish).
KEGG pathway ngra00601
Class: Metabolism > Glycan biosynthesis and metabolism

Modules complete in this genome:
* Glycosphingolipid biosynthesis, lacto-series, LacCer => Lc4Cer (M00070)
* Glycosphingolipid biosynthesis, neolacto-series, LacCer => nLc4Cer (M00071)
